One subsystem of EMBL GEMs Methylobacterium phyllostachyos BL47, a genome-scale metabolic model of Methylobacterium phyllostachyos BL47: 43 reactions and 39 genes.
The model file names no subsystems; reactions are grouped by the subsystem or pathway that their identifiers have in BiGG, VMH, KEGG or MetaCyc, so a group may be only a fragment of its pathway.

1. Calcium (Ca+2) transport out via proton antiport (periplasm)
   Calcium [cytosol] + H+ [periplasm] → H+ [cytosol] + Calcium [periplasm]
   Genes: WP_091712581.1

2. Calcium / sodium antiporter (1:1)
   Calcium [cytosol] + Sodium [periplasm] ⇌ Sodium [cytosol] + Calcium [periplasm]

3. Chloride transport out via proton antiport (2:1) (periplasm)
   H+ [cytosol] + 2 Chloride [periplasm] → 2 Chloride [cytosol] + H+ [periplasm]
   Genes: WP_091716470.1 or WP_091718528.1

4. Cuprous Oxidase (Cu+1), EC 1.16.3
   4 Cu+ + 4 H+ + O2 → 4 Cu2+ + 2 H2O  (periplasm)
   Genes: WP_091712525.1

5. Copper transport in via permease (no H+)
   Cu2+ [periplasm] → Cu2+ [cytosol]

6. Copper (Cu+2) ABC transporter (periplasm), EC 3.6.3.4
   ATP [cytosol] + Cu2+ [cytosol] + H2O [cytosol] → ADP [cytosol] + H+ [cytosol] + Phosphate [cytosol] + Cu2+ [periplasm]
   Genes: WP_091718845.1

7. FMNH2-dependent monooxygenase, EC 1.14.14.5
   Reduced FMN + Isethionic acid + O2 → FMN + Glycolaldehyde + H+ + H2O + Sulfite  (cytosol)
   Genes: WP_091717870.1

8. FMNH2-dependent monooxygenase (methanesulfonate), EC 1.14.14.5
   Reduced FMN + Methanesulfonate + O2 → Formaldehyde + FMN + H+ + H2O + Sulfite  (cytosol)
   Genes: WP_091717870.1

9. FMNH2-dependent monooxygenase (ethanesulfonate)
   Ethanesulfonate + Reduced FMN + O2 → Acetaldehyde + FMN + H+ + H2O + Sulfite  (cytosol)
   Genes: WP_091717870.1

10. FMNH2-dependent monooxygenase (butanesulfonate), EC 1.14.14.5
   Butanesulfonate + Reduced FMN + O2 → Butanal + FMN + H+ + H2O + Sulfite  (cytosol)
   Genes: WP_091717870.1

11. FMNH2-dependent monooxygenase (sulfoacetate)
   Reduced FMN + O2 + Sulfoacetate → FMN + Glyoxylate + H+ + H2O + Sulfite  (cytosol)
   Genes: WP_091717870.1

12. Fe-enterobactin transport via ABC system (periplasm), EC 3.6.3.34
   ATP [cytosol] + H2O [cytosol] + Fe-enterobactin [periplasm] → ADP [cytosol] + Fe-enterobactin [cytosol] + H+ [cytosol] + Phosphate [cytosol]

13. Fe-enterobactin reduction (Fe(III)-unloading)
   FADH2 + 2 Fe-enterobactin → 2 Enterochelin + FAD + 2 Fe2+ + 2 H+  (cytosol)

14. Iron (Fe+2) transport out via proton antiport (periplasm)
   Fe2+ [cytosol] + H+ [periplasm] → H+ [cytosol] + Fe2+ [periplasm]
   Genes: WP_091714143.1

15. Iron (II) transport via ABC system (periplasm)
   ATP [cytosol] + H2O [cytosol] + Fe2+ [periplasm] → ADP [cytosol] + Fe2+ [cytosol] + H+ [cytosol] + Phosphate [cytosol]
   Genes: WP_091712642.1

16. Iron (II) transport in via proton symport (periplasm)
   Fe2+ [periplasm] + H+ [periplasm] → Fe2+ [cytosol] + H+ [cytosol]
   Genes: WP_091716524.1

17. Ferroxidase, EC 1.16.3.1
   4 Fe2+ + 4 H+ + O2 → 4 Fe3+ + 2 H2O  (periplasm)
   Genes: WP_091712525.1

18. Enterochelin transport (secretion periplasm)
   Enterochelin [periplasm] + H+ [periplasm] → H+ [cytosol] + Enterochelin [extracellular space]
   Genes: WP_091719556.1

19. Magnesium (Mg+2) transport in/out via proton antiport (periplasm)
   2 H+ [cytosol] + Magnesium [periplasm] ⇌ Magnesium [cytosol] + 2 H+ [periplasm]

20. Magnesium (+2) transport in via diffusion
   Magnesium [periplasm] → Magnesium [cytosol]
   Genes: WP_091721564.1

21. Magnesium (Mg+2) ABC transporter (ubtake, periplasm), EC 3.6.3.2
   ATP [cytosol] + H2O [cytosol] + Magnesium [periplasm] → ADP [cytosol] + H+ [cytosol] + Magnesium [cytosol] + Phosphate [cytosol]
   Genes: WP_091712467.1 or WP_091716379.1

22. Manganese (Mn+2) transport out via proton antiport (periplasm)
   Mn2+ [cytosol] + H+ [periplasm] → H+ [cytosol] + Mn2+ [periplasm]
   Genes: WP_091714143.1 or WP_091716369.1 or WP_091716398.1

23. Molybdate transport via ABC system (periplasm), EC 3.6.3.29
   ATP [cytosol] + H2O [cytosol] + Molybdate [periplasm] → ADP [cytosol] + H+ [cytosol] + Molybdate [cytosol] + Phosphate [cytosol]
   Genes: (WP_091719532.1 and WP_091719535.1 and WP_091719724.1) or (WP_091716882.1 and WP_091716884.1 and WP_091716886.1 and WP_091717039.1)

24. Sodium proton antiporter (H:NA is 2) (periplasm)
   Sodium [cytosol] + 2 H+ [periplasm] → 2 H+ [cytosol] + Sodium [periplasm]
   Genes: WP_091718276.1

25. Sodium transport out via proton antiport (cytoplasm to periplasm)
   Sodium [cytosol] + H+ [periplasm] → H+ [cytosol] + Sodium [periplasm]
   Genes: WP_091712581.1 or WP_091714528.1 or WP_091718383.1 or WP_091718915.1 or WP_091720133.1

26. Ammonia reversible transport (periplasm)
   Ammonium [periplasm] ⇌ Ammonium [cytosol]
   Genes: WP_091718769.1 (can also be spontaneous)

27. Nitrite transport in via proton symport, reversible (periplasm)
   H+ [periplasm] + Nitrite [periplasm] ⇌ H+ [cytosol] + Nitrite [cytosol]
   Genes: WP_091713182.1

28. O2 transport via diffusion (periplasm)
   O2 [periplasm] ⇌ O2 [cytosol]
   Genes: none (spontaneous)

29. Phosphate reversible transport via symport (periplasm)
   H+ [periplasm] + Phosphate [periplasm] ⇌ H+ [cytosol] + Phosphate [cytosol]
   Genes: WP_091719817.1 or WP_091721225.1

30. Phosphate transport via ABC system (uptake, periplasm), EC 3.6.3.27
   ATP [cytosol] + H2O [cytosol] + Phosphate [periplasm] → ADP [cytosol] + H+ [cytosol] + 2 Phosphate [cytosol]
   Genes: WP_091719549.1 and WP_091719551.1 and WP_091719554.1 and WP_091719556.1

31. Sulfate transport via ABC system (periplasm), EC 3.6.3.25
   ATP [cytosol] + H2O [cytosol] + Sulfate [periplasm] → ADP [cytosol] + H+ [cytosol] + Phosphate [cytosol] + Sulfate [cytosol]
   Genes: (WP_091719532.1 and WP_091719535.1 and WP_091719724.1) or (WP_091716882.1 and WP_091716884.1 and WP_091716886.1 and WP_091717039.1)

32. Thiosulfate transport via ABC system (periplasm), EC 3.6.3.25
   ATP [cytosol] + H2O [cytosol] + Thiosulfate [periplasm] → ADP [cytosol] + H+ [cytosol] + Phosphate [cytosol] + Thiosulfate [cytosol]
   Genes: WP_091716882.1 and WP_091716884.1 and WP_091716886.1 and WP_091717039.1

33. Cadmium (Cd+2) transport out via proton antiport (periplasm)
   Cadmium [cytosol] + H+ [periplasm] → H+ [cytosol] + Cadmium [periplasm]
   Genes: WP_091714143.1 or WP_091716369.1 or WP_091716398.1

34. Cadmium (+2) transport in via permease (no H+)
   Cadmium [periplasm] → Cadmium [cytosol]

35. Cobalt (Co+2) transport out via proton antiport (periplasm)
   Co2+ [cytosol] + H+ [periplasm] → H+ [cytosol] + Co2+ [periplasm]
   Genes: WP_091714143.1 or WP_091716369.1 or WP_091716398.1

36. Cobalt transport in via permease (no H+)
   Co2+ [periplasm] → Co2+ [cytosol]
   Genes: WP_091721564.1

37. Potassium ABC transporter (periplasm), EC 3.6.3.12
   ATP [cytosol] + H2O [cytosol] + Potassium [periplasm] → ADP [cytosol] + H+ [cytosol] + Potassium [cytosol] + Phosphate [cytosol]
   Genes: WP_091718009.1 and WP_091718011.1 and WP_091718014.1

38. Potassium transport out via proton antiport (periplasm)
   Potassium [cytosol] + H+ [periplasm] → H+ [cytosol] + Potassium [periplasm]
   Genes: WP_091712581.1 or WP_091714528.1 or WP_091718915.1 or WP_091720061.1

39. Potassium transport in via proton symport (periplasm)
   H+ [periplasm] + Potassium [periplasm] → H+ [cytosol] + Potassium [cytosol]
   Genes: WP_091719994.1

40. Nickle (Ni+2) transport out via proton antiport (periplasm)
   Nickel [cytosol] + H+ [periplasm] → H+ [cytosol] + Nickel [periplasm]
   Genes: WP_091714143.1 or WP_091716369.1 or WP_091716398.1

41. Nickel (+2) transport in via permease (no H+)
   Nickel [periplasm] → Nickel [cytosol]
   Genes: WP_091721564.1

42. Zinc (Zn+2) transport out via proton antiport (periplasm)
   Zinc [cytosol] + H+ [periplasm] → H+ [cytosol] + Zinc [periplasm]
   Genes: WP_091714143.1 or WP_091716369.1 or WP_091716398.1

43. Zinc transport in via permease (no H+)
   Zinc [periplasm] → Zinc [cytosol]

Subsystem: Inorganic Ion Transport and Metabolism